# Methane metabolism - Neomoorella thermoacetica DSM 2955
KEGG pathway mthz00680
Organism: Neomoorella thermoacetica DSM 2955 (Prokaryotes > Bacteria > Clostridia > Neomoorella)
Projected from a reference pathway through KEGG orthologs, so not all of it need apply to this organism.
Class: Metabolism > Energy metabolism

Methane is metabolized principally by methanotrophs and methanogens in the global carbon cycle. Methanotrophs consume methane as the only source of carbon, while methanogens produce methane as a metabolic byproduct. Methylotrophs, which are microorganisms that can obtain energy for growth by oxidizing one-carbon compounds, such as methanol and methane, are situated between methanotrophs and methanogens. Methanogens can obtain energy for growth by converting a limited number of substrates to methane under anaerobic conditions. Three types of methanogenic pathways are known: CO2 to methane, methanol to methane, and acetate to methane. Methanogens use 2-mercaptoethanesulfonate (CoM; coenzyme M) as the terminal methyl carrier in methanogenesis and have four enzymes for CoM biosynthesis. Coenzyme B-Coenzyme M heterodisulfide reductase (Hdr), requiring for the final reaction steps of methanogenic pathway, is divided into two types: cytoplasmic HdrABC in most methanogens and membrane-bound HdrED in Methanosarcina species. In methanotrophs and methyltrophs methane is oxidized to form formaldehyde, which is at the diverging point for further oxidation to CO2 for energy source and assimilation for biosynthesis. There are three pathways that convert formaldehyde to C2 or C3 compounds: serine pathway, ribulose monophosphate pathway, and xylulose monophosphate pathway. The first two pathways are found in prokaryotes and the third is found in yeast. As a special case of methylotrophs, various amines can be used as carbon sources in trimethylamine metabolism.

Methanogenesis, methylamine/dimethylamine/trimethylamine => methane (module M00563, partly present)
(1) Methylamine => 2-(Methylthio)ethanesulfonate. Reaction R09998. No gene is listed for this step.
(2) New starting compound: Dimethylamine => 2-(Methylthio)ethanesulfonate. Dimethylamine + Coenzyme M <=> 2-(Methylthio)ethanesulfonate + Methylamine (R09999, EC 2.1.1.247, 2.1.1.249). Catalysed by dimethylamine corrinoid protein: metH4 (MOTHA_c13810).
(3) New starting compound: Trimethylamine => 2-(Methylthio)ethanesulfonate. Reaction R09124. No gene is listed for this step.
(4) 2-(Methylthio)ethanesulfonate + Coenzyme B => Methane + Coenzyme M 7-mercaptoheptanoylthreonine-phosphate heterodisulfide. Reaction R04541. No gene is listed for this step.
(5) Coenzyme M 7-mercaptoheptanoylthreonine-phosphate heterodisulfide => Coenzyme B. Coenzyme B + Coenzyme M + 2 Oxidized ferredoxin <=> Coenzyme M 7-mercaptoheptanoylthreonine-phosphate heterodisulfide + 2 Reduced ferredoxin + 2 H+ (R11931, EC 1.8.7.3). Catalysed by heterodisulfide reductase subunit A2: sfrB1 (MOTHA_c12570), ndhI3 (MOTHA_c08510), mnmC2 (MOTHA_c15280), rsxB1 (MOTHA_c04660); heterodisulfide reductase subunit B2: lutA2 (MOTHA_c08490), MOTHA_c12580, MOTHA_c04650; heterodisulfide reductase subunit C2: MOTHA_c12590, MOTHA_c08480, glpC1 (MOTHA_c04640). Alternatively: Coenzyme B + Coenzyme M + 2 Coenzyme F420 + 2 Reduced ferredoxin + 2 H+ <=> Coenzyme M 7-mercaptoheptanoylthreonine-phosphate heterodisulfide + 2 Reduced coenzyme F420 + 2 Oxidized ferredoxin (R11928, EC 1.8.98.4). Catalysed by heterodisulfide reductase subunit A2: sfrB1, ndhI3, mnmC2, rsxB1; heterodisulfide reductase subunit B2: lutA2, MOTHA_c12580, MOTHA_c04650; heterodisulfide reductase subunit C2: MOTHA_c12590, MOTHA_c08480, glpC1. Alternatively: Coenzyme B + Coenzyme M + 2 Reduced ferredoxin + 2 H+ <=> Coenzyme M 7-mercaptoheptanoylthreonine-phosphate heterodisulfide + 2 Oxidized ferredoxin + 2 Hydrogen (R11943, EC 1.8.98.5). Catalysed by heterodisulfide reductase subunit A2: sfrB1, ndhI3, mnmC2, rsxB1; heterodisulfide reductase subunit B2: lutA2, MOTHA_c12580, MOTHA_c04650; heterodisulfide reductase subunit C2: MOTHA_c12590, MOTHA_c08480, glpC1; F420-non-reducing hydrogenase iron-sulfur subunit: MOTHA_c08520, MOTHA_c12560, MOTHA_c04670. Alternatively: Coenzyme B + Coenzyme M + 2 Reduced ferredoxin + 2 CO2 + 2 H+ <=> Coenzyme M 7-mercaptoheptanoylthreonine-phosphate heterodisulfide + 2 Oxidized ferredoxin + 2 Formate (R11944, EC 1.8.98.6). Catalysed by heterodisulfide reductase subunit A2: sfrB1, ndhI3, mnmC2, rsxB1; heterodisulfide reductase subunit B2: lutA2, MOTHA_c12580, MOTHA_c04650; heterodisulfide reductase subunit C2: MOTHA_c12590, MOTHA_c08480, glpC1; F420-non-reducing hydrogenase iron-sulfur subunit: MOTHA_c08520, MOTHA_c12560, MOTHA_c04670.

Serine biosynthesis, glycerate-3P => serine (module M00020, partly present)
(1) 3-Phospho-D-glycerate => 3-Phosphonooxypyruvate. 3-Phospho-D-glycerate + NAD+ <=> 3-Phosphonooxypyruvate + NADH + H+ (R01513, EC 1.1.1.95). Catalysed by D-3-phosphoglycerate dehydrogenase / 2-oxoglutarate reductase: serA (MOTHA_c00190).
(2) 3-Phosphonooxypyruvate => O-Phospho-L-serine. Reaction R04173. No gene is listed for this step.
(3) O-Phospho-L-serine => L-Serine. O-Phospho-L-serine + H2O <=> L-Serine + Orthophosphate (R00582, EC 3.1.3.3). Catalysed by phosphoserine phosphatase: pspA (MOTHA_c11540).

Formaldehyde assimilation, ribulose monophosphate pathway (module M00345, partly present)
(1) D-Ribulose 5-phosphate + Formaldehyde => D-arabino-Hex-3-ulose 6-phosphate. Reaction R05338. No gene is listed for this step.
(2) D-arabino-Hex-3-ulose 6-phosphate => D-Fructose 6-phosphate. Reaction R05339. No gene is listed for this step.
(3) D-Fructose 6-phosphate => D-Fructose 1,6-bisphosphate. ATP + D-Fructose 6-phosphate <=> ADP + D-Fructose 1,6-bisphosphate (R00756, EC 2.7.1.11). Catalysed by 6-phosphofructokinase 1: pfkA (MOTHA_c19800); ATP-dependent phosphofructokinase / diphosphate-dependent phosphofructokinase: pfkA11 (MOTHA_c12990), pfkA12 (MOTHA_c18320).
(4) D-Fructose 1,6-bisphosphate <=> D-Glyceraldehyde 3-phosphate. D-Fructose 1,6-bisphosphate <=> Glycerone phosphate + D-Glyceraldehyde 3-phosphate (R01068, EC 4.1.2.13). Catalysed by fructose 1,6-bisphosphate aldolase/phosphatase: MOTHA_c24070; fructose-bisphosphate aldolase, class II: fba (MOTHA_c25560).

Further reactions
* Glycine => L-Serine. 5,10-Methylenetetrahydrofolate + Glycine + H2O <=> Tetrahydrofolate + L-Serine (R00945, EC 2.1.2.1). Catalysed by glycine hydroxymethyltransferase: glyA (MOTHA_c25410).
* 2-Phospho-D-glycerate <=> Phosphoenolpyruvate. 2-Phospho-D-glycerate <=> Phosphoenolpyruvate + H2O (R00658, EC 4.2.1.11). Catalysed by enolase 1/2/3: eno (MOTHA_c02790).
* CO2 => Formylmethanofuran. Formylmethanofuran + 2 Oxidized ferredoxin + H2O <=> Methanofuran + 2 Reduced ferredoxin + CO2 + 2 H+ (R03015, EC 1.2.7.12). Catalysed by formylmethanofuran dehydrogenase subunit E: MOTHA_c15420.
* Acetate <=> Acetyl phosphate. ATP + Acetate <=> ADP + Acetyl phosphate (R00315, EC 2.7.2.1). Catalysed by acetate kinase: ackA (MOTHA_c09850).
* Acetate <=> Acetyl-CoA. ATP + Acetate + CoA <=> AMP + Diphosphate + Acetyl-CoA (R00235, EC 6.2.1.1). Catalysed by acetyl-CoA synthetase: acsA (MOTHA_c23020).
* Acetyl-CoA => 5-Methyl-5,6,7,8-tetrahydromethanopterin. Acetyl-CoA + 5,6,7,8-Tetrahydromethanopterin <=> CoA + 5-Methyl-5,6,7,8-tetrahydromethanopterin + CO (R09096). Catalysed by acetyl-CoA decarbonylase/synthase, CODH/ACS complex subunit delta: acsD (MOTHA_c12610); acetyl-CoA decarbonylase/synthase, CODH/ACS complex subunit gamma: acsC1 (MOTHA_c12640).
* Phosphoenolpyruvate => (2R)-O-Phospho-3-sulfolactate. (2R)-O-Phospho-3-sulfolactate <=> Sulfite + Phosphoenolpyruvate (R07476, EC 4.4.1.19). Catalysed by phosphosulfolactate synthase: yitD (MOTHA_c01240).
* (2R)-O-Phospho-3-sulfolactate => (2R)-3-Sulfolactate. (2R)-O-Phospho-3-sulfolactate + H2O <=> (2R)-3-Sulfolactate + Orthophosphate (R05789, EC 3.1.3.71). Catalysed by 2-phosphosulfolactate phosphatase: comB (MOTHA_c01250).
* D-Fructose 1,6-bisphosphate => D-Fructose 6-phosphate. D-Fructose 1,6-bisphosphate + H2O <=> D-Fructose 6-phosphate + Orthophosphate (R00762, EC 3.1.3.11). Catalysed by fructose 1,6-bisphosphate aldolase/phosphatase: MOTHA_c24070.
* Methanol => 2-(Methylthio)ethanesulfonate. Methanol + Coenzyme M <=> 2-(Methylthio)ethanesulfonate + H2O (R09098, EC 2.1.1.90). Catalysed by methanol---5-hydroxybenzimidazolylcobamide Co-methyltransferase: MOTHA_c12720.
* CO2 <=> CO. CO + H2O + 2 Oxidized ferredoxin <=> CO2 + 2 Reduced ferredoxin + 2 H+ (R07157, EC 1.2.7.4). Catalysed by anaerobic carbon-monoxide dehydrogenase iron sulfur subunit: cooF (MOTHA_c13600); anaerobic carbon-monoxide dehydrogenase catalytic subunit: MOTHA_c12660, cooS1 (MOTHA_c20910).
* CO => Acetyl-CoA. Acetyl-CoA + Tetrahydrosarcinapterin <=> CoA + 5-Methyl-H4SPT + CO (R10219). Catalysed by acetyl-CoA decarbonylase/synthase, CODH/ACS complex subunit delta: acsD; acetyl-CoA decarbonylase/synthase, CODH/ACS complex subunit gamma: acsC1.
* L-Serine => 5,10-Methylenetetrahydromethanopterin. L-Serine + 5,6,7,8-Tetrahydromethanopterin <=> 5,10-Methylenetetrahydromethanopterin + Glycine + H2O (R09099, EC 2.1.2.1). Catalysed by glycine hydroxymethyltransferase: glyA.
* 2-Phospho-D-glycerate <=> 3-Phospho-D-glycerate (R01518, EC 5.4.2.12). Catalysed by 2,3-bisphosphoglycerate-independent phosphoglycerate mutase: gpmI (MOTHA_c02780).
* CO2 => Formate. Formate + NADP+ <=> CO2 + NADPH + H+ (R00134, EC 1.17.1.10). Catalysed by formate dehydrogenase (NADP+) alpha subunit: fdhF3 (MOTHA_c24590); formate dehydrogenase (NADP+) beta subunit: sfrB2 (MOTHA_c24610).
* Formate => CO2. Formate + NAD+ <=> H+ + CO2 + NADH (R00519, EC 1.17.1.9). Catalysed by formate dehydrogenase subunit gamma: fdoI (MOTHA_c04770).
* CO2 => Formate. CO2 + Hydrogen <=> Formate (R12754, EC 1.17.98.5, 1.17.98.-). Catalysed by iron hydrogenase HydA2: hndD2 (MOTHA_c19970).
* Formylmethanofuran => Formate. Formylmethanofuran + H2O <=> Formate + Methanofuran (R08060, EC 1.2.7.12). Catalysed by formylmethanofuran dehydrogenase subunit E: MOTHA_c15420.
* Acetyl-CoA => Pyruvate. 2 Reduced ferredoxin + Acetyl-CoA + CO2 + 2 H+ <=> 2 Oxidized ferredoxin + Pyruvate + CoA (R01196, EC 1.2.7.1). Catalysed by pyruvate ferredoxin oxidoreductase alpha subunit: porA2 (MOTHA_c20390), porA1 (MOTHA_c04030); pyruvate ferredoxin oxidoreductase beta subunit: porB1 (MOTHA_c16730), porB2 (MOTHA_c20380), padI (MOTHA_c04040); pyruvate ferredoxin oxidoreductase delta subunit: porD2 (MOTHA_c20400); pyruvate ferredoxin oxidoreductase gamma subunit: porD1 (MOTHA_c16750), porC2 (MOTHA_c20410), padE (MOTHA_c04020).
* Methylamine => N-Methyl-L-glutamate. Methylamine + L-Glutamate <=> Ammonia + N-Methyl-L-glutamate (R01586, EC 2.1.1.21). Catalysed by methylamine---glutamate N-methyltransferase subunit C: gltS (MOTHA_c21400).

Compounds on the reference map, across all species
CO2; Pyruvate; Acetyl-CoA; Acetate; Oxaloacetate; Glycine; Glyoxylate; Formate; L-Serine; Formaldehyde; Phosphoenolpyruvate; L-Tyrosine; D-Fructose 6-phosphate; Tetrahydrofolate; Glycerone phosphate; D-Glyceraldehyde 3-phosphate; Methanol; 5,10-Methylenetetrahydrofolate; (S)-Malate; Hydroxypyruvate; Glycerone; 3-Phospho-D-glycerate; D-Ribulose 5-phosphate; Methylamine; Acetyl phosphate; D-Xylulose 5-phosphate; CO; D-Glycerate; 2-Oxoadipate; D-Fructose 1,6-bisphosphate; Tyramine; Dimethylamine; Trimethylamine; Sulfoacetaldehyde; 2-Phospho-D-glycerate; Methanofuran; Coenzyme F420; Formylmethanofuran; O-Phospho-L-serine; S-Formylglutathione; N-Methyl-L-glutamate; Reduced coenzyme F420; Trimethylamine N-oxide; 5,6,7,8-Tetrahydromethanopterin; 5-Formyl-5,6,7,8-tetrahydromethanopterin; Methane; 3-Phosphonooxypyruvate; Coenzyme M; 2-(Methylthio)ethanesulfonate; 5,10-Methenyltetrahydromethanopterin; L-Malyl-CoA; 5,10-Methylenetetrahydromethanopterin; 5-Methyl-5,6,7,8-tetrahydromethanopterin; Coenzyme B; 5-Amino-6-(1-D-ribitylamino)uracil; Coenzyme M 7-mercaptoheptanoylthreonine-phosphate heterodisulfide; 3-Sulfopyruvate; D-arabino-Hex-3-ulose 6-phosphate; (2R)-O-Phospho-3-sulfolactate; (2R)-3-Sulfolactate; S-(Hydroxymethyl)glutathione; (R)-(Homo)2-citrate; 2-Oxopimelate; 2-Oxosuberate; 7-Oxoheptanoic acid; 7-Mercaptoheptanoic acid; 7-Mercaptoheptanoylthreonine; (-)-threo-Iso(homo)2-citrate; (R)-(Homo)3-citrate; (-)-threo-Iso(homo)3-citrate; 5-Methyl-H4SPT; Tetrahydrosarcinapterin; Coenzyme F420-3; Coenzyme F420-1; Coenzyme F420-0; 7,8-Didemethyl-8-hydroxy-5-deazariboflavin; (2S)-Lactyl-2-diphospho-5'-guanosine; (2S)-2-Phospholactate; cis-(Homo)2-aconitate; cis-(Homo)3-aconitate; gamma-Glutamyltyramine; (5-Formylfuran-3-yl)methyl phosphate; [5-(Aminomethyl)furan-3-yl]methyl phosphate; [5-(Aminomethyl)furan-3-yl]methyl diphosphate; (4-{4-[2-(gamma-L-Glutamylamino)ethyl]phenoxymethyl}furan-2-yl)methanamine; 5-Amino-5-(4-hydroxybenzyl)-6-(D-ribitylimino)-5,6-dihydrouracil; Dehydro coenzyme F420-0; Enolpyruvoyl-2-diphospho-5'-guanosine

Related pathways
* Glycolysis / Gluconeogenesis; Pentose phosphate pathway; Glycine, serine and threonine metabolism; Lysine biosynthesis; Glyoxylate and dicarboxylate metabolism; Other carbon fixation pathways; Riboflavin metabolism; Folate biosynthesis; Nitrogen metabolism; Sulfur metabolism
